Cytoskeleton > microtubular network > alpha-beta-Tubulin heterodimer > beta-Tubulin component
Cyanidioschyzon merolae, MapMan bin assignment (Mercator4 X4, Ensembl Plants 39)

Identifier: 20.1.1.2
Parent bin: Cytoskeleton > microtubular network > alpha-beta-Tubulin heterodimer

Genes assigned to this bin (1):
- CYME_CMN263C (beta-tubulin)
